TRNA-queuosine biosynthesis in Aquirufa rosea

Class: tRNA modification. Proteins placed by automatic annotation (unreviewed entries).

Member: tRNA-guanosine(34) preQ1 transglycosylase (EC 2.4.2.29). Genes: tgt (ESB04_08100, A0A4Q1BZF3)
  7-aminomethyl-7-carbaguanine + guanosine(34) in tRNA = 7-aminomethyl-7-carbaguanosine(34) in tRNA + guanine [RHEA:24104]
Member: S-adenosylmethionine:tRNA ribosyltransferase-isomerase (EC 2.4.99.17). Genes: queA (ESB04_10680, A0A4Q1BYC2), queA (ESB04_00125, A0A4Q1C1Q8)
  7-aminomethyl-7-carbaguanosine(34) in tRNA + S-adenosyl-L-methionine = epoxyqueuosine(34) in tRNA + adenine + L-methionine + 2 H(+) [RHEA:32155]
Member: epoxyqueuosine reductase (EC 1.17.99.6). Genes: queG (ESB04_09895, A0A4Q1BXV3)
  epoxyqueuosine(34) in tRNA + AH2 = queuosine(34) in tRNA + A + H2O [RHEA:32159]
